EMBL GEMs Novosphingobium pentaromativorans US6 1: Nitrogen metabolism
Organism: Novosphingobium pentaromativorans US6 1
8 reactions and 11 genes.
The model file names no subsystems; reactions are grouped by the subsystem or pathway that their identifiers have in BiGG, VMH, KEGG or MetaCyc, so a group may be only a fragment of its pathway.

- Allantoin + H2O -> Allantoate + H+ in the cytosol. Allantoinase (EC 3.5.2.5), encoded by WP_007014432.1 or WP_038575979.1 or WP_038577099.1 or WP_052117866.1.
- Cyanate + 3 H+ + Bicarbonate -> 2 CO2 + Ammonium in the cytosol. Cyanate aminohydrolase (EC 4.2.1.104), encoded by WP_038577141.1.
- CO2 + H2O <-> Carbonic acid in the cytosol. Carboxylic acid dissociation, encoded by WP_007011790.1 or WP_038577710.1.
- NADH + 2 Nitric oxide + 2 O2 -> H+ + NAD+ + 2 Nitrate in the cytosol. Nitric oxide dioxygenase (EC 1.14.12.17), encoded by WP_007015643.1.
- 2 H+ + Nitrate + 2 Reduced ferredoxin -> H2O + Nitrite + 2 Oxidized ferredoxin in the cytosol. Ferredoxin-nitrate reductase (EC 1.7.7.2), encoded by WP_007013581.1.
- NADPH + 2 Nitric oxide + 2 O2 -> H+ + NADP+ + 2 Nitrate in the cytosol. Nitric oxide dioxygenase (EC 1.14.12.17), encoded by WP_007015643.1.
- Menaquinol 8 [cytosol] + 2 Nitric oxide [periplasm] -> Menaquinone 8 [cytosol] + H2O [periplasm] + Nitrous oxide [periplasm]. Nitric Oxide reductase (cytochrome b) periplasmic, encoded by WP_007015449.1.
- 2 H+ + H2O + (-)-Ureidoglycolate -> CO2 + Glyoxylate + 2 Ammonium in the cytosol. Ureidoglycolate hydrolase (EC 3.5.3.19), encoded by WP_052117950.1.

Genes: WP_007014432.1, WP_038575979.1, WP_038577099.1, WP_052117866.1, WP_038577141.1, WP_007011790.1, WP_038577710.1, WP_007013581.1, WP_007015643.1, WP_007015449.1, WP_052117950.1